Calvin cycle in Crinalium epipsammum PCC 9333

Class: Carbohydrate biosynthesis. Proteins placed by automatic annotation (unreviewed entries).

Member: fructose-bisphosphatase (EC 3.1.3.11); sedoheptulose-bisphosphatase (EC 3.1.3.37). Genes: Cri9333_2109 (K9VYD3)
  beta-D-fructose 1,6-bisphosphate + H2O = beta-D-fructose 6-phosphate + phosphate [RHEA:11064]
  D-sedoheptulose 1,7-bisphosphate + H2O = D-sedoheptulose 7-phosphate + phosphate [RHEA:17461]
